# RNA biosynthesis > RNA polymerase II-dependent transcription > transcription initiation > TFIIh basal transcription factor complex > CAK kinase module > cyclin component

Organism: Triticum turgidum
Source: MapMan bin assignment (PLAZA 5.0)

Genes assigned to this bin (2):
- TRITD4Av1G182910
- TRITD4Bv1G022740

Identifier: 15.3.3.5.2.1
Parent bin: RNA biosynthesis > RNA polymerase II-dependent transcription > transcription initiation > TFIIh basal transcription factor complex > CAK kinase module
